Organism: Chenopodium quinoa
Source: MapMan bin assignment (PLAZA 5.0)

Control (130):
AUR62000124, AUR62000905, AUR62001796, AUR62001943, AUR62003862, AUR62005070, AUR62005140, AUR62005159, AUR62005165, AUR62006902, AUR62008793, AUR62009484, AUR62009608, AUR62010252, AUR62010271, AUR62010953, AUR62010957, AUR62011940, AUR62013557, AUR62013763, AUR62019014, AUR62019085, AUR62019305, AUR62020306, AUR62021462,
AUR62021466, AUR62023391, AUR62024327, AUR62024844, AUR62025896, AUR62026615, AUR62027180, AUR62027855, AUR62029661, AUR62029664, AUR62031051, AUR62031801, AUR62032185, AUR62032255, AUR62032374, AUR62032375, AUR62033544, AUR62034632, AUR62035182, AUR62035197, AUR62035780, AUR62036124, AUR62036638, AUR62036879, AUR62038096,
AUR62038249, AUR62039347, AUR62039404, AUR62039760, AUR62040026, AUR62040150, AUR62040867, AUR62041867, AUR62044257, AUR62044740, LOC110682214, LOC110682325, LOC110682350, LOC110682417, LOC110682425, LOC110682574, LOC110683583, LOC110683584, LOC110684069, LOC110685146, LOC110686378, LOC110687787, LOC110688150, LOC110688152, LOC110688654,
LOC110688715, LOC110690310, LOC110690754, LOC110690755, LOC110694687, LOC110694880, LOC110695532, LOC110696838, LOC110697512, LOC110698759, LOC110699022, LOC110700325, LOC110700464, LOC110701006, LOC110701340, LOC110702967, LOC110703343, LOC110703422, LOC110704584, LOC110705604, LOC110709167, LOC110710524, LOC110710593, LOC110711395, LOC110711714,
LOC110712393, LOC110713100, LOC110717093, LOC110718085, LOC110718243, LOC110719073, LOC110719786, LOC110721485, LOC110721927, LOC110723263, LOC110723778, LOC110724419, LOC110724634, LOC110724783, LOC110724857, LOC110727575, LOC110727838, LOC110728121, LOC110731959, LOC110731979, LOC110734188, LOC110734546, LOC110735862, LOC110736332, LOC110736652,
LOC110736891, LOC110736896, LOC110736927, LOC110738316, LOC110739286

DNA replication (157):
AUR62003976, AUR62004920, AUR62005173, AUR62005646, AUR62007869, AUR62010046, AUR62010162, AUR62010429, AUR62010636, AUR62010830, AUR62011272, AUR62011993, AUR62012036, AUR62012091, AUR62012108, AUR62012192, AUR62012360, AUR62013945, AUR62014136, AUR62014211, AUR62014959, AUR62017868, AUR62017924, AUR62019250, AUR62019289,
AUR62019348, AUR62019586, AUR62019828, AUR62020110, AUR62021305, AUR62021582, AUR62022348, AUR62023080, AUR62024404, AUR62028170, AUR62028790, AUR62028904, AUR62030102, AUR62031379, AUR62031489, AUR62032313, AUR62032598, AUR62032913, AUR62033224, AUR62034150, AUR62037555, AUR62038821, AUR62039263, AUR62040504, AUR62040528,
AUR62041247, AUR62041514, AUR62041784, AUR62042026, AUR62042150, AUR62042521, AUR62042764, AUR62043421, AUR62043704, LOC110681741, LOC110681967, LOC110682024, LOC110682319, LOC110682815, LOC110683002, LOC110683255, LOC110683395, LOC110683658, LOC110683805, LOC110684043, LOC110684277, LOC110684364, LOC110687917, LOC110688099, LOC110688288,
LOC110688331, LOC110688402, LOC110689154, LOC110689238, LOC110689631, LOC110689786, LOC110690555, LOC110692114, LOC110696311, LOC110696468, LOC110696568, LOC110697482, LOC110697685, LOC110698575, LOC110699219, LOC110700678, LOC110700711, LOC110701015, LOC110701068, LOC110701270, LOC110702490, LOC110702716, LOC110704356, LOC110704976, LOC110705144,
LOC110705342, LOC110705692, LOC110707245, LOC110707289, LOC110709760, LOC110710361, LOC110710439, LOC110710474, LOC110711441, LOC110712020, LOC110712536, LOC110713220, LOC110714327, LOC110715285, LOC110715305, LOC110715783, LOC110717081, LOC110717949, LOC110718213, LOC110720447, LOC110721366, LOC110721596, LOC110724603, LOC110726335, LOC110726770,
LOC110727941, LOC110728599, LOC110729120, LOC110730074, LOC110730100, LOC110730889, LOC110731549, LOC110732030, LOC110732625, LOC110732651, LOC110733051, LOC110733066, LOC110733137, LOC110734031, LOC110734304, LOC110734320, LOC110734374, LOC110734996, LOC110736207, LOC110736344, LOC110736398, LOC110736603, LOC110736883, LOC110737118, LOC110737818,
LOC110737962, LOC110739075, LOC110739178, LOC110739306, LOC110739880, LOC110740151, LOC110740312

Mitosis and meiosis (262):
LOC110728401, LOC110722816, AUR62028347, LOC110702916, LOC110714459, LOC110682748, LOC110703357, AUR62005250, AUR62015595, LOC110726394, AUR62032136, AUR62021193, AUR62015832, LOC110717924, AUR62026692, LOC110681918, AUR62028149, LOC110697758, LOC110711961, LOC110725892, AUR62034263, LOC110732651, LOC110734015, AUR62044021, LOC110719769,
LOC110685361, LOC110714481, AUR62043164, AUR62039578, AUR62009534, LOC110692174, AUR62012301, AUR62012285, LOC110693839, AUR62042651, AUR62015996, AUR62015833, AUR62012290, LOC110706706, AUR62034416, AUR62021305, AUR62033020, LOC110714408, AUR62012268, LOC110704469, LOC110733881, AUR62043951, LOC110718305, LOC110696311, LOC110722235,
LOC110727601, LOC110700470, AUR62020881, LOC110694990, AUR62042423, AUR62041784, AUR62030512, AUR62005394, LOC110735513, AUR62036398, AUR62015273, LOC110726909, LOC110709860, AUR62015130, LOC110699329, AUR62021508, LOC110704197, LOC110699273, LOC110684171, AUR62001234, LOC110698740, LOC110732409, AUR62013379, LOC110712426, LOC110727378,
LOC110703234, AUR62008166, LOC110728731, LOC110706874, LOC110700711, LOC110707008, LOC110713350, LOC110698646, AUR62030832, LOC110739114, LOC110681670, LOC110716537, LOC110683002, AUR62006337, AUR62028116, LOC110706858, AUR62005320, LOC110734356, LOC110715314, AUR62020862, LOC110736271, AUR62030782, AUR62024460, LOC110688203, LOC110712615,
AUR62015808, AUR62040247, LOC110734177, LOC110688523, LOC110702531, LOC110700323, LOC110725323, AUR62011051, LOC110729619, AUR62032856, LOC110720701, AUR62005949, AUR62038884, AUR62019650, LOC110709601, LOC110693617, LOC110685029, LOC110739961, LOC110721021, LOC110682427, LOC110694589, LOC110694471, AUR62020409, AUR62006823, AUR62040775,
LOC110712894, LOC110704498, LOC110683529, AUR62013651, LOC110725273, AUR62010998, AUR62005634, LOC110738685, LOC110724704, AUR62022930, LOC110691237, AUR62010457, AUR62029374, LOC110717745, LOC110715957, LOC110738004, LOC110728434, LOC110710474, LOC110694727, AUR62026814, LOC110706579, AUR62040627, LOC110736804, AUR62019103, LOC110700650,
LOC110737806, LOC110688124, AUR62012111, AUR62034193, LOC110693530, LOC110709754, AUR62018742, AUR62014958, LOC110701044, AUR62044083, AUR62018556, LOC110735000, LOC110704967, LOC110684915, LOC110730432, LOC110694607, LOC110682162, LOC110730892, LOC110733790, LOC110704356, LOC110729676, AUR62029540, LOC110727572, AUR62030526, LOC110693585,
AUR62041697, LOC110732947, AUR62018536, LOC110715783, LOC110713270, LOC110738626, LOC110716547, LOC110703327, AUR62029306, AUR62028915, AUR62030454, LOC110705342, AUR62038885, LOC110683855, AUR62004624, LOC110706350, AUR62022570, AUR62020385, AUR62044126, LOC110706807, LOC110736375, LOC110726335, AUR62012473, AUR62034804, LOC110730307,
LOC110733116, LOC110735146, LOC110726332, AUR62042992, LOC110731814, LOC110738838, LOC110739134, LOC110729108, LOC110694864, AUR62002442, LOC110725209, LOC110701961, AUR62044127, LOC110739005, LOC110736266, LOC110699316, AUR62032161, LOC110713875, AUR62015985, LOC110735090, LOC110731205, AUR62008173, LOC110698583, AUR62020846, LOC110700260,
LOC110682062, LOC110702873, AUR62026049, LOC110712829, AUR62029576, AUR62036917, LOC110724552, LOC110710522, LOC110709787, LOC110724633, LOC110683279, AUR62020863, LOC110706908, AUR62017954, AUR62008542, AUR62031054, LOC110730074, AUR62037364, LOC110696462, AUR62017818, LOC110711607, LOC110732355, LOC110712650, LOC110732511, AUR62038846,
LOC110719625, LOC110699295, LOC110694481, LOC110710392, LOC110727521, AUR62014362, AUR62043505, AUR62031599, AUR62039847, AUR62030290, AUR62041830, AUR62012854

Cytokinesis (137):
- LOC110718494 (reticulon-like protein B14)
- LOC110706048 (uncharacterized LOC110706048)
- LOC110730682 (protein LONGIFOLIA 1-like)
- LOC110725141 (dynamin-related protein 5A)
- LOC110714509 (protein transport Sec1a-like)
- LOC110713904 (65-kDa microtubule-associated protein 3-like)
- LOC110703311 (katanin p60 ATPase-containing subunit A1-like)
- LOC110696641 (nucleolin 2-like)
- LOC110684311 (protein ROOT HAIR DEFECTIVE 3)
- AUR62029855
- LOC110730267 (novel plant SNARE 11-like)
- LOC110721429 (protein transport Sec1a-like)
- AUR62041200
- AUR62016089
- AUR62022624
- AUR62026872
- LOC110693899 (reticulon-like protein B6)
- LOC110692459 (uncharacterized protein At2g24330-like)
- LOC110722204 (protein LONGIFOLIA 1-like)
- LOC110728073 (CLIP-associated protein-like)
- LOC110704744 (uncharacterized protein At2g24330-like)
- AUR62042015
- LOC110721587 (dynamin-related protein 1E-like)
- LOC110740333 (mitogen-activated protein kinase homolog NTF6-like)
- AUR62017354
- AUR62012585
- AUR62019189
- LOC110713846 (serine/threonine-protein phosphatase PP2A-2 catalytic subunit)
- AUR62008741
- LOC110711874 (mitogen-activated protein kinase kinase 2-like)
- LOC110736481 (vesicle-associated membrane protein 721)
- LOC110728084 (vesicle-associated membrane protein 722-like)
- AUR62010303
- AUR62019393
- LOC110722618 (reticulon-like protein B2)
- AUR62019629
- LOC110711858 (mitogen-activated protein kinase 3-like)
- LOC110730244 (dynamin-related protein 1E-like)
- AUR62043784
- AUR62007218
- LOC110727085 (katanin p80 WD40 repeat-containing subunit B1 homolog)
- LOC110693450 (kinesin-like protein KIN-14C)
- LOC110735120 (protein LONGIFOLIA 1-like)
- AUR62031835
- AUR62040491
- AUR62021389
- LOC110738704 (mitogen-activated protein kinase homolog MMK1-like)
- LOC110682353 (microtubule-associated protein RP/EB family member 1C-like)
- LOC110721418 (65-kDa microtubule-associated protein 3-like)
- LOC110717858 (kinesin-like protein KIN-10A)
- LOC110738881 (syntaxin-related protein KNOLLE-like)
- AUR62015165
- LOC110736107 (serine/threonine-protein phosphatase PP2A-2 catalytic subunit)
- LOC110724655 (protein SABRE-like)
- LOC110739380 (uncharacterized protein At4g15545-like)
- LOC110693557 (katanin p80 WD40 repeat-containing subunit B1 homolog)
- AUR62039615
- AUR62010768
- AUR62024919
- AUR62038175
- AUR62015882
- LOC110732786 (serine/threonine-protein kinase TIO-like)
- AUR62005144
- AUR62043021
- AUR62010541
- LOC110726482 (microtubule-associated protein RP/EB family member 1B-like)
- LOC110715104 (reticulon-like protein B14)
- AUR62038252
- LOC110692425 (protein TPX2-like)
- LOC110701993 (reticulon-like protein B8)
- LOC110700731 (protein LONGIFOLIA 1-like)
- LOC110693139 (kinesin-like protein KIN-14N)
- AUR62030625
- LOC110704983 (kinesin-like protein KIN-12F)
- AUR62021539
- AUR62038385
- LOC110714504 (dynamin-related protein 5A-like)
- AUR62010876
- AUR62021082
- AUR62010733
- AUR62041612
- LOC110728722 (serine/threonine-protein kinase RUNKEL-like)
- AUR62015634
- LOC110687748 (serine/threonine-protein phosphatase 2A 65 kDa regulatory subunit A)
- AUR62026873
- LOC110706077 (protein TONNEAU 1a-like)
- LOC110701162 (vesicle-associated membrane protein 721-like)
- LOC110715728 (kinesin-like protein KIN-7B)
- AUR62026897
- AUR62022594
- LOC110694883 (serine/threonine-protein kinase RUNKEL-like)
- LOC110711875 (mitogen-activated protein kinase 13-like)
- LOC110689654 (CLIP-associated protein-like)
- LOC110706865 (protein MOR1-like)
- LOC110703796 (microtubule-associated protein RP/EB family member 1C-like)
- AUR62004418
- AUR62025765
- LOC110691244 (serine/threonine-protein phosphatase 2A 65 kDa regulatory subunit A)
- AUR62043023
- LOC110700567 (microtubule-associated protein RP/EB family member 1A-like)
- LOC110728061 (syntaxin-related protein KNOLLE-like)
- LOC110728691 (serine/threonine-protein kinase TIO-like)
- AUR62038134
- LOC110689406 (kinesin-like protein KIN-10A)
- LOC110693578 (protein MOR1-like)
- LOC110720455 (dynamin-related protein 1E-like)
- LOC110731570 (mitogen-activated protein kinase homolog MMK2)
- LOC110717239 (syntaxin-71-like)
- AUR62041198
- LOC110740235 (serine/threonine-protein kinase Aurora-2-like)
- LOC110685602 (serine/threonine-protein phosphatase 2A 65 kDa regulatory subunit A)
- LOC110736924 (probable microtubule-binding protein TANGLED)
- LOC110720883 (65-kDa microtubule-associated protein 1-like)
- LOC110683283 (protein phosphatase PP2A regulatory subunit A-like)
- AUR62039083
- AUR62038080
- LOC110719684 (serine/threonine-protein phosphatase 2A 65 kDa regulatory subunit A)
- LOC110695488 (dynamin-related protein 1C-like)
- LOC110683733 (SNARE-interacting protein KEULE-like)
- LOC110735446 (28 kDa ribonucleoprotein, chloroplastic-like)
- LOC110721838 (kinesin-like protein KIN-7B)
- LOC110706833 (katanin p80 WD40 repeat-containing subunit B1 homolog)
- AUR62025001
- LOC110705515 (serine/threonine-protein kinase Aurora-2)
- LOC110701605 (mitogen-activated protein kinase 3-like)
- LOC110690655 (serine/threonine-protein kinase TIO-like)
- AUR62039594
- AUR62025854
- AUR62004387
- LOC110717895 (mitogen-activated protein kinase homolog MMK1)
- LOC110720002 (dynamin-related protein 1C)
- LOC110698566 (kinesin-like protein KIN-12F)
- LOC110683667 (syntaxin-71-like)
- LOC110698723 (katanin p60 ATPase-containing subunit A1-like)
- AUR62041357
- LOC110733220 (187-kDa microtubule-associated protein AIR9-like)
- AUR62039444

Organellar DNA replication (54):
- AUR62002375
- AUR62005246
- AUR62005735
- AUR62014143
- AUR62021340
- AUR62022239
- AUR62022260
- AUR62023806
- AUR62024524
- AUR62025821
- AUR62028826
- AUR62028836
- AUR62029886
- AUR62031373
- AUR62031374
- AUR62032179
- AUR62032259
- AUR62033255
- AUR62033887
- AUR62034097
- AUR62035647
- AUR62036939
- AUR62038549
- AUR62038556
- LOC110683058 (DNA repair protein recA homolog 3, mitochondrial-like)
- LOC110683841 (DNA topoisomerase 1-like)
- LOC110698603 (DNA mismatch repair protein MSH1, mitochondrial-like)
- LOC110700993 (uncharacterized LOC110700993)
- LOC110704944 (DNA mismatch repair protein MSH1, mitochondrial-like)
- LOC110707062 (uncharacterized LOC110707062)
- LOC110707356 (DNA repair protein recA homolog 2, mitochondrial-like)
- LOC110708197 (DNA repair protein recA homolog 1, chloroplastic)
- LOC110709149 (DNA topoisomerase 1-like)
- LOC110710139 (DNA topoisomerase 1-like)
- LOC110710502 (DNA gyrase subunit B, chloroplastic/mitochondrial-like)
- LOC110710627 (DNA polymerase I A, chloroplastic/mitochondrial-like)
- LOC110711789 (DNA polymerase I A, chloroplastic/mitochondrial-like)
- LOC110711808 (DNA gyrase subunit B, chloroplastic/mitochondrial-like)
- LOC110711976 (DNA repair RAD52-like protein 2, chloroplastic)
- LOC110712631 (ATP-dependent DNA helicase homolog RECG, chloroplastic-like)
- LOC110712911 (DNA repair protein recA homolog 3, mitochondrial-like)
- LOC110714283 (5'-3' exonuclease-like)
- LOC110716290 (DNA repair RAD52-like protein 2, chloroplastic)
- LOC110722876 (DNA topoisomerase 1-like)
- LOC110724595 (DNA gyrase subunit A, chloroplastic/mitochondrial-like)
- LOC110725270 (DNA polymerase I-like)
- LOC110725683 (single-stranded DNA-bindig protein WHY2, mitochondrial-like)
- LOC110725687 (DNA repair RAD52-like protein 1, mitochondrial)
- LOC110729896 (DNA repair protein RadA-like)
- LOC110734418 (protein OSB2, chloroplastic-like)
- LOC110736315 (uncharacterized LOC110736315)
- LOC110736807 (single-stranded DNA-binding protein, mitochondrial-like)
- LOC110739147 (single-stranded DNA-bindig protein WHY2, mitochondrial-like)
- LOC110739157 (single-stranded DNA-bindig protein WHY2, mitochondrial-like)

Organelle division (61):
- AUR62021048
- LOC110710551 (mitochondrial fission 1 protein A-like)
- LOC110705186 (epimerase family protein SDR39U1 homolog, chloroplastic-like)
- LOC110693866 (putative septum site-determining protein minD homolog, chloroplastic)
- AUR62028533
- AUR62011372
- AUR62003477
- AUR62043139
- LOC110727564 (ylmG homolog protein 1-2, chloroplastic-like)
- LOC110732046 (mitochondrial fission protein ELM1-like)
- LOC110712421 (protein MULTIPLE CHLOROPLAST DIVISION SITE 1-like)
- AUR62029919
- LOC110716742 (dynamin-like protein ARC5)
- AUR62017786
- AUR62035160
- AUR62016688
- AUR62017998
- AUR62014423
- LOC110696929 (peroxisomal and mitochondrial division factor 2-like)
- LOC110729595 (putative septum site-determining protein minD homolog, chloroplastic)
- AUR62032858
- LOC110726364 (plastid division protein CDP1, chloroplastic-like)
- LOC110740065 (dynamin-related protein 3A-like)
- LOC110694995 (probable transmembrane GTPase FZO-like, chloroplastic)
- LOC110682103 (dynamin-related protein 3B-like)
- AUR62027388
- AUR62015903
- LOC110693936 (plastid division protein PDV1-like)
- AUR62027517
- LOC110711673 (ylmG homolog protein 1-2, chloroplastic-like)
- LOC110694665 (UDP-N-acetylglucosamine--N-acetylmuramyl-(pentapeptide) pyrophosphoryl-undecaprenol N-acetylglucosamine transferase-like)
- LOC110722654 (UDP-N-acetylmuramoyl-L-alanyl-D-glutamate--2,6-diaminopimelate ligase-like)
- LOC110698517 (plastid division protein PDV2-like)
- LOC110700677 (plastid division protein CDP1, chloroplastic-like)
- AUR62020921
- AUR62040654
- LOC110699467 (peroxisomal membrane protein 11B-like)
- LOC110690764 (mitochondrial fission protein ELM1-like)
- LOC110705029 (plastid division protein PDV2-like)
- LOC110700314 (ylmG homolog protein 1-2, chloroplastic-like)
- LOC110714274 (peroxisomal membrane protein 11C-like)
- LOC110720862 (cell division protein FtsZ homolog 1, chloroplastic-like)
- LOC110706218 (probable transmembrane GTPase FZO-like, chloroplastic)
- LOC110729378 (cell division protein FtsZ homolog 2-1, chloroplastic-like)
- AUR62005866
- LOC110730606 (D-alanine--D-alanine ligase-like)
- AUR62030212
- LOC110701330 (peroxisomal and mitochondrial division factor 2-like)
- LOC110706216 (probable transmembrane GTPase FZO-like, chloroplastic)
- LOC110706119 (dynamin-related protein 3B-like)
- AUR62012298
- LOC110712832 (mitochondrial fission 1 protein A-like)
- AUR62030211
- AUR62030938
- AUR62019159
- AUR62027389
- LOC110731732 (peroxisomal membrane protein 11C-like)
- AUR62026359
- LOC110686187 (UDP-N-acetylmuramoyl-L-alanyl-D-glutamate--2,6-diaminopimelate ligase-like)
- AUR62034574
- AUR62010384

Germline development (39):
AUR62000197, AUR62003503, AUR62006548, AUR62010456, AUR62014551, AUR62017809, AUR62019334, AUR62019989, AUR62030456, AUR62030687, AUR62034232, AUR62036332, AUR62037708, AUR62038075, AUR62038176, AUR62040425, AUR62044631, LOC110682553, LOC110683461, LOC110683543, LOC110685855, LOC110688190, LOC110688263, LOC110691226, LOC110692233,
LOC110692235, LOC110693239, LOC110699883, LOC110706323, LOC110706927, LOC110707505, LOC110711746, LOC110714733, LOC110725340, LOC110726561, LOC110728161, LOC110735025, LOC110737197, LOC110740215

MapMan bin: Cell cycle organisation
Identifier: 13
Child terms with annotated genes: Cell cycle organisation > cell cycle control (130); Cell cycle organisation > DNA replication (157); Cell cycle organisation > mitosis and meiosis (262); Cell cycle organisation > cytokinesis (137); Cell cycle organisation > organellar DNA replication (54); Cell cycle organisation > organelle division (61); Cell cycle organisation > germline development (39)
